A KEGG organism pathway
Organism: Pyxicephalus adspersus (African bullfrog) (Eukaryotes > Animals > Amphibians > Anura)
Projected from a reference pathway through KEGG orthologs, so not all of it need apply to this organism.
Only part of this genome's gene assignments is listed here.

## Reaction sequence 1 (genes listed for only part of it)
(1) L-Aspartate => Iminoaspartate. Reaction R00481 or R07410 or R07407.
(2) Iminoaspartate => Quinolinate. Reaction R04292.
(3) Quinolinate => Nicotinate D-ribonucleotide. Nicotinate D-ribonucleotide + Diphosphate + CO2 <=> Quinolinate + 5-Phospho-alpha-D-ribose 1-diphosphate (R03348, EC 2.4.2.19). Catalysed by nicotinate-nucleotide pyrophosphorylase (carboxylating): QPRT (140334657).
(4) Nicotinate D-ribonucleotide <=> Deamino-NAD+. ATP + Nicotinate D-ribonucleotide <=> Diphosphate + Deamino-NAD+ (R03005, EC 2.7.7.1, 2.7.7.18). Catalysed by nicotinamide mononucleotide adenylyltransferase: NMNAT2 (140336566), NMNAT1 (140340696), 140340697.
(5) Deamino-NAD+ => NAD+. ATP + Deamino-NAD+ + L-Glutamine + H2O <=> AMP + Diphosphate + NAD+ + L-Glutamate (R00257, EC 6.3.5.1). Catalysed by NAD+ synthase (glutamine-hydrolysing): NADSYN1 (140337756).

## Further reactions
  Nicotinate D-ribonucleotide <=> Nicotinate. Nicotinate D-ribonucleotide + Diphosphate + ADP + Orthophosphate <=> Nicotinate + 5-Phospho-alpha-D-ribose 1-diphosphate + ATP + H2O + H+ (R01724, EC 6.3.4.21). Catalysed by nicotinate phosphoribosyltransferase: NAPRT (140330425).
  Nicotinate D-ribonucleotide => Nicotinate D-ribonucleoside. Nicotinate D-ribonucleotide + H2O <=> Nicotinate D-ribonucleoside + Orthophosphate (R03346, EC 3.1.3.5). Catalysed by 5'-nucleotidase: 140324818, NT5C1B (140328135), NT5M (140335059), NT5C1A (140335106), NT5C2 (140339191); 5'-nucleotidase: NT5E (140328771).
  Nicotinate D-ribonucleoside => Nicotinate D-ribonucleotide. Nicotinate D-ribonucleotide + ADP <=> Nicotinate D-ribonucleoside + ATP (R03347, EC 2.7.1.173). Catalysed by nicotinamide/nicotinate riboside kinase: 140324494, NMRK1 (140325977), NMRK2 (140326484).
  Deamino-NAD+ => Nicotinate D-ribonucleotide. Deamino-NAD+ + H2O <=> AMP + Nicotinate D-ribonucleotide (R03004, EC 3.6.1.22, 3.6.1.9). Catalysed by ectonucleotide pyrophosphatase/phosphodiesterase family member 1/3: ENPP3 (140328952), 140328954; NAD+ diphosphatase: NUDT12 (140334038), NUDT13 (140339519).
  NAD+ => Nicotinamide. NAD+ + H2O <=> Nicotinamide + ADP-ribose (R00102, EC 3.2.2.6). Catalysed by ADP-ribosyl cyclase 1: 140327174; ADP-ribosyl cyclase 2: BST1 (140327493); NAD(+) hydrolase SARM1: SARM1 (140342751).
  1-Methylnicotinamide => N1-Methyl-4-pyridone-5-carboxamide. 1-Methylnicotinamide + Oxygen + H2O <=> N1-Methyl-4-pyridone-5-carboxamide + Hydrogen peroxide + H+ (R04085, EC 1.2.3.1). Catalysed by aldehyde oxidase: 140335786.
  1-Methylnicotinamide => N1-Methyl-2-pyridone-5-carboxamide. 1-Methylnicotinamide + Oxygen + H2O <=> N1-Methyl-2-pyridone-5-carboxamide + Hydrogen peroxide + H+ (R08408, EC 1.2.3.1). Catalysed by aldehyde oxidase: 140335786.
  NAD+ => Nicotinamide D-ribonucleotide. NAD+ + H2O <=> AMP + Nicotinamide D-ribonucleotide (R00103, EC 3.6.1.22, 3.6.1.9). Catalysed by ectonucleotide pyrophosphatase/phosphodiesterase family member 1/3: ENPP3, 140328954; NAD+ diphosphatase: NUDT12, NUDT13.
  Nicotinamide D-ribonucleotide <=> NAD+. ATP + Nicotinamide D-ribonucleotide <=> Diphosphate + NAD+ (R00137, EC 2.7.7.1, 2.7.7.18). Catalysed by nicotinamide mononucleotide adenylyltransferase: NMNAT2, NMNAT1, 140340697.
  NAD+ => NADP+. ATP + NAD+ <=> ADP + NADP+ (R00104, EC 2.7.1.23). Catalysed by NAD+ kinase: NADK2 (140334305), NADK (140341371).
  NADP+ => Nicotinamide. NADP+ + Nicotinate <=> Nicotinamide + Nicotinic acid adenine dinucleotide phosphate (R00119, EC 2.4.99.20). Catalysed by ADP-ribosyl cyclase 1: 140327174; ADP-ribosyl cyclase 2: BST1.
  NAD+ => Nicotinamide. NAD+ + Histone N6-acetyl-L-lysine + H2O <=> Nicotinamide + Histone-L-lysine + O-Acetyl-ADP-ribose + H+ (R10633, EC 2.3.1.286). Catalysed by NAD-dependent protein deacetylase sirtuin 2: SIRT2 (140341078); NAD-dependent protein deacetylase sirtuin 3: 140324997, SIRT3 (140337893); NAD-dependent protein deacetylase sirtuin 5: SIRT5 (140331012); NAD-dependent protein deacetylase sirtuin 7: SIRT7 (140325357).
  NAD+ => Nicotinamide. NAD+ + Protein N6-acetyl-L-lysine + H2O <=> Nicotinamide + Protein lysine + O-Acetyl-ADP-ribose + H+ (R10634, EC 2.3.1.286). Catalysed by NAD-dependent protein deacetylase sirtuin 2: SIRT2; NAD-dependent protein deacetylase sirtuin 3: 140324997, SIRT3; NAD-dependent protein deacetylase sirtuin 5: SIRT5; NAD-dependent protein deacetylase sirtuin 7: SIRT7.
  NAD+ <=> NADP+. NADPH + NAD+ + H+ <=> NADP+ + NADH + H+ (R13176, EC 7.1.1.1). Catalysed by proton-translocating NAD(P)+ transhydrogenase: NNT (140334348).
  Nicotinamide D-ribonucleotide <=> Nicotinamide. Nicotinamide D-ribonucleotide + Diphosphate <=> Nicotinamide + 5-Phospho-alpha-D-ribose 1-diphosphate (R01271, EC 2.4.2.12). Catalysed by nicotinamide phosphoribosyltransferase: NAMPT (140324099).
  Nicotinamide D-ribonucleotide => Nicotinamide-beta-riboside. Nicotinamide D-ribonucleotide + H2O <=> Nicotinamide-beta-riboside + Orthophosphate (R02323, EC 3.1.3.5). Catalysed by 5'-nucleotidase: 140324818, NT5C1B, NT5M, NT5C1A, NT5C2; 5'-nucleotidase: NT5E.
  Nicotinamide-beta-riboside => Nicotinamide D-ribonucleotide. ATP + Nicotinamide-beta-riboside <=> ADP + Nicotinamide D-ribonucleotide (R02324, EC 2.7.1.22). Catalysed by nicotinamide/nicotinate riboside kinase: 140324494, NMRK1, NMRK2.

Name of this pathway: Nicotinate and nicotinamide metabolism - Pyxicephalus adspersus (African bullfrog)
KEGG pathway pads00760
Class: Metabolism > Metabolism of cofactors and vitamins

## Modules complete in this genome
  NAD biosynthesis, tryptophan => quinolinate => NAD (M00912)
